Sulfur metabolism in Rubellimicrobium mesophilum DSM 19309
Subsystem of EMBL GEMs Rubellimicrobium mesophilum DSM 19309, a genome-scale metabolic model of Rubellimicrobium mesophilum DSM 19309. It holds 3 reactions and 2 genes.
The model file names no subsystems; reactions are grouped by the subsystem or pathway that their identifiers have in BiGG, VMH, KEGG or MetaCyc, so a group may be only a fragment of its pathway.

1. Adenosine 5'-phosphosulfate reductase;, EC 1.8.4.10
   Adenosine 5'-phosphosulfate + Reduced thioredoxin => AMP + 2 H+ + Sulfite + Oxidized thioredoxin  (cytosol)
   Genes: WP_051520898.1

2. FMNH2 dependent monooxygenase
   Reduced FMN + O2 + Taurine => Aminoacetaldehyde + FMN + H+ + H2O + Sulfite  (cytosol)

3. Aminoacetaldehyde oxidation
   Aminoacetaldehyde + H2O + NAD+ => Glycine + 2 H+ + NADH  (cytosol)
   Genes: WP_037280246.1

Genes: WP_037280246.1, WP_051520898.1